Organism: Linum usitatissimum
Source: PlantRegMap
Method: promoter motif matches that lie in conserved elements or pass the FunTFBS conservation filter

Targets with a functional binding site (FunTFBS) (8):
Lus10000891.g, Lus10006579.g, Lus10011524.g, Lus10020589.g, Lus10023323.g, Lus10024074.g, Lus10027944.g, Lus10040662.g

Regulon: Lus10024140.g targets
